# Phenylalanine, tyrosine and tryptophan biosynthesis - Vibrio mimicus
KEGG pathway vmi00400
Organism: Vibrio mimicus (Prokaryotes > Bacteria > other Gammaproteobacteria > Vibrio)
Derived from the reference map by orthology, which does not show that the pathway is active here.
Class: Metabolism > Amino acid metabolism

Shikimate pathway, phosphoenolpyruvate + erythrose-4P => chorismate (module M00022, complete in this genome)
Step 1: Phosphoenolpyruvate + D-Erythrose 4-phosphate => 2-Dehydro-3-deoxy-D-arabino-heptonate 7-phosphate. Phosphoenolpyruvate + D-Erythrose 4-phosphate + H2O <=> 2-Dehydro-3-deoxy-D-arabino-heptonate 7-phosphate + Orthophosphate (R01826, EC 2.5.1.54). Catalysed by 3-deoxy-7-phosphoheptulonate synthase: AL543_00865, AL543_12600, AL543_16805.
Step 2: 2-Dehydro-3-deoxy-D-arabino-heptonate 7-phosphate => 3-Dehydroquinate. 2-Dehydro-3-deoxy-D-arabino-heptonate 7-phosphate <=> 3-Dehydroquinate + Orthophosphate (R03083, EC 4.2.3.4). Catalysed by 3-dehydroquinate synthase: AL543_08000.
Step 3: 3-Dehydroquinate <=> 3-Dehydroshikimate. 3-Dehydroquinate <=> 3-Dehydroshikimate + H2O (R03084, EC 4.2.1.10). Catalysed by 3-dehydroquinate dehydratase II: aroQ (AL543_10495).
Step 4: 3-Dehydroshikimate <=> Shikimate. Shikimate + NADP+ <=> 3-Dehydroshikimate + NADPH + H+ (R02413, EC 1.1.1.25). Catalysed by shikimate dehydrogenase: AL543_09795.
Step 5: Shikimate => Shikimate 3-phosphate. ATP + Shikimate <=> ADP + Shikimate 3-phosphate (R02412, EC 2.7.1.71). Catalysed by shikimate kinase: AL543_08005.
Step 6: Shikimate 3-phosphate <=> 5-O-(1-Carboxyvinyl)-3-phosphoshikimate. Phosphoenolpyruvate + Shikimate 3-phosphate <=> Orthophosphate + 5-O-(1-Carboxyvinyl)-3-phosphoshikimate (R03460, EC 2.5.1.19). Catalysed by 3-phosphoshikimate 1-carboxyvinyltransferase: aroA (AL543_17955).
Step 7: 5-O-(1-Carboxyvinyl)-3-phosphoshikimate => Chorismate. 5-O-(1-Carboxyvinyl)-3-phosphoshikimate <=> Chorismate + Orthophosphate (R01714, EC 4.2.3.5). Catalysed by chorismate synthase: AL543_19875.

Tryptophan biosynthesis, chorismate => tryptophan (module M00023, complete in this genome)
Step 1: Chorismate => Anthranilate. Chorismate + Ammonia <=> Anthranilate + Pyruvate + H2O (R00985, EC 4.1.3.27). Catalysed by anthranilate synthase component I: AL543_15185; anthranilate synthase component II: AL543_15180. Alternatively: Chorismate + L-Glutamine <=> Anthranilate + Pyruvate + L-Glutamate (R00986, EC 4.1.3.27). Catalysed by anthranilate synthase component I: AL543_15185; anthranilate synthase component II: AL543_15180.
Step 2: Anthranilate <=> N-(5-Phospho-D-ribosyl)anthranilate. N-(5-Phospho-D-ribosyl)anthranilate + Diphosphate <=> Anthranilate + 5-Phospho-alpha-D-ribose 1-diphosphate (R01073, EC 2.4.2.18). Catalysed by anthranilate phosphoribosyltransferase: trpD (AL543_15175).
Step 3: N-(5-Phospho-D-ribosyl)anthranilate <=> 1-(2-Carboxyphenylamino)-1-deoxy-D-ribulose 5-phosphate (R03509, EC 5.3.1.24). Catalysed by indole-3-glycerol phosphate synthase / phosphoribosylanthranilate isomerase: AL543_15170.
Step 4: 1-(2-Carboxyphenylamino)-1-deoxy-D-ribulose 5-phosphate <=> Indoleglycerol phosphate. 1-(2-Carboxyphenylamino)-1-deoxy-D-ribulose 5-phosphate <=> Indoleglycerol phosphate + CO2 + H2O (R03508, EC 4.1.1.48). Catalysed by indole-3-glycerol phosphate synthase / phosphoribosylanthranilate isomerase: AL543_15170.
Step 5: Indoleglycerol phosphate <=> L-Tryptophan. L-Serine + Indoleglycerol phosphate <=> L-Tryptophan + D-Glyceraldehyde 3-phosphate + H2O (R02722, EC 4.2.1.20). Catalysed by tryptophan synthase alpha chain: AL543_15160; tryptophan synthase beta chain: trpB (AL543_15165).

Phenylalanine biosynthesis, chorismate => phenylpyruvate => phenylalanine (module M00024, complete in this genome)
Step 1: Chorismate <=> Prephenate (R01715, EC 5.4.99.5). Catalysed by chorismate mutase / prephenate dehydratase: pheA (AL543_12645); chorismate mutase / prephenate dehydrogenase: tyrA (AL543_12605).
Step 2: Prephenate => Phenylpyruvate. Prephenate <=> Phenylpyruvate + H2O + CO2 (R01373, EC 4.2.1.51). Catalysed by chorismate mutase / prephenate dehydratase: pheA.
Step 3: Phenylpyruvate <=> L-Phenylalanine. L-Phenylalanine + 2-Oxoglutarate <=> Phenylpyruvate + L-Glutamate (R00694, EC 2.6.1.1, 2.6.1.57, 2.6.1.9). Catalysed by aspartate aminotransferase: AL543_04725; histidinol-phosphate aminotransferase: AL543_14975; aromatic-amino-acid transaminase: AL543_15815.

Tyrosine biosynthesis, chorismate => HPP => tyrosine (module M00025, complete in this genome)
Step 1: Chorismate <=> Prephenate. Reaction R01715 (pheA, tyrA), as in step 1 of module M00024.
Step 2: Prephenate <=> 3-(4-Hydroxyphenyl)pyruvate. Prephenate + NAD+ <=> 3-(4-Hydroxyphenyl)pyruvate + CO2 + NADH + H+ (R01728, EC 1.3.1.12). Catalysed by chorismate mutase / prephenate dehydrogenase: tyrA.
Step 3: 3-(4-Hydroxyphenyl)pyruvate <=> L-Tyrosine. L-Tyrosine + 2-Oxoglutarate <=> 3-(4-Hydroxyphenyl)pyruvate + L-Glutamate (R00734, EC 2.6.1.1, 2.6.1.57, 2.6.1.9). Catalysed by aspartate aminotransferase: AL543_04725; histidinol-phosphate aminotransferase: AL543_14975; aromatic-amino-acid transaminase: AL543_15815.

Further reactions
- Prephenate => L-Arogenate. Oxaloacetate + L-Arogenate <=> L-Aspartate + Prephenate (R01731, EC 2.6.1.57). Catalysed by aromatic-amino-acid transaminase: AL543_15815.
- L-Arogenate => L-Phenylalanine. L-Arogenate <=> L-Phenylalanine + H2O + CO2 (R00691, EC 4.2.1.51). Catalysed by chorismate mutase / prephenate dehydratase: pheA.
- Indoleglycerol phosphate <=> Indole. Indoleglycerol phosphate <=> Indole + D-Glyceraldehyde 3-phosphate (R02340, EC 4.2.1.20). Catalysed by tryptophan synthase alpha chain: AL543_15160; tryptophan synthase beta chain: trpB.
- Indole => L-Tryptophan. L-Serine + Indole <=> L-Tryptophan + H2O (R00674, EC 4.2.1.20). Catalysed by tryptophan synthase alpha chain: AL543_15160; tryptophan synthase beta chain: trpB.
- L-Phenylalanine => L-Tyrosine. Tetrahydrobiopterin + L-Phenylalanine + Oxygen <=> Dihydrobiopterin + L-Tyrosine + H2O (R01795, EC 1.14.16.1). Catalysed by phenylalanine-4-hydroxylase: AL543_05885.

Modules complete in this genome
- Shikimate pathway, phosphoenolpyruvate + erythrose-4P => chorismate (M00022)
- Tryptophan biosynthesis, chorismate => tryptophan (M00023)
- Phenylalanine biosynthesis, chorismate => phenylpyruvate => phenylalanine (M00024)
- Tyrosine biosynthesis, chorismate => HPP => tyrosine (M00025)
